Organism: Chrysomya albiceps. Proteins placed by automatic annotation (unreviewed entries).

Member: cytochrome-c oxidase (EC 7.1.1.9). Genes: COI (B6VB08), COX1 (A0A097F616)
  4 Fe(II)-[cytochrome c] + O2 + 8 H(+)(in) = 4 Fe(III)-[cytochrome c] + 2 H2O + 4 H(+)(out) [RHEA:11436]

Pathway: oxidative phosphorylation (energy metabolism) in Chrysomya albiceps.
